One subsystem of 536633.7 (emmamglass/ProbioticsAndWomensHealth), a genome-scale metabolic model of Blautia glucerasea: 12 reactions and 17 genes.
The model file names no subsystems; reactions are grouped by the subsystem or pathway that their identifiers have in BiGG, VMH, KEGG or MetaCyc, so a group may be only a fragment of its pathway.
The model names genes by KEGG entries, such as toy:FO059_13460. These are probably homologs, not this organism's own genes.

reaction | equation | compartment | EC | gene rule | PMID
Monoacylglycerol Acylhydrolase | Glyceride + H2O <-> Carboxylic acid + H+ + Glycerol | cytosol | 3.1.1.23, 3.1.1.79 | toy:FO059_13460 or halo:BWR19_06510 | -
Glycerol:Nad+ 2-Oxidoreductase | NAD + Glycerol <-> NADH + H+ + Glycerone | cytosol | 1.1.1.6 | cmiu:B1H56_09990 or rto:RTO_06310 or blab:EYS05_12340 | -
ATP:glycerone phosphotransferase | ATP + Glycerone <-> ADP + H+ + Glycerone-phosphate | cytosol | 2.7.1.29 | cdy:F3K33_19840 | -
Glycerol Hydro-Lyase (3-Hydroxypropanal-Forming) | Glycerol -> 3-Hydroxypropanal + H2O | cytosol | 4.2.1.30 | rgn:RGna_06695 | -
ATP:glycerol 3-phosphotransferase | ATP + Glycerol <-> ADP + H+ + Glycerol-3-phosphate | cytosol | 2.7.1.30 | csh:Closa_4104 | -
Sn-Glycerol-3-Phosphate Phosphohydrolase | Glycerol-3-phosphate + H2O -> Glycerol + Phosphate | cytosol | 3.1.3.21 | vig:BKP57_15180 | -
Digalactosyl-diacylglycerol galactohydrolase | 2,3-Di-O-acyl-1-O-(6-O-alpha-D-galactosyl-beta-D-galactosyl)-D- glycerol + H2O <-> MGDG + alpha-D-Galactose | cytosol | 3.2.1.22 | blau:DQQ01_06945 | -
D-Glyceraldehyde:Nad+ Oxidoreductase | H2O + NAD + D-Glyceraldehyde -> NADH + 2 H+ + Glycerate | cytosol | 1.2.1.3 | rum:CK1_37570 | -
ATP:1,2-diacylglycerol 3-phosphotransferase | 1,2-Diacyl-sn-glycerol + ATP <-> 1,2-diacyl-sn-glycerol 3-phosphate + ADP + H+ | cytosol | 2.7.1.107 | apr:Apre_0330 or bon:A361_22595 or blab:EYS05_10820 | -
Phosphatidylglycerol:Membrane-Derived-Oligosaccharide-D-Glucose Glycerophosphotransferase | Diglucosyl-diacylglycerol + Phosphatidylglycerol <-> Glycerophosphoglycoglycerolipid + 1,2-Diacyl-sn-glycerol | cytosol | 2.7.8.20 | tum:CBW65_10910 or orn:DV701_17895 | -
UDPglucose:1,2-diacylglycerol 3-D-glucosyltransferase | UDP-glucose + 1,2-Diacyl-sn-glycerol <-> Glcbeta1->3acyl2Gro + UDP | cytosol | 2.4.1.157, 2.4.1.336 | rho:RHOM_01200 | -
Diglucosyl diacylglycerol synthase | Glcbeta1->3acyl2Gro + UDP-glucose <-> Diglucosyl-diacylglycerol + UDP | cytosol | 2.4.1.-, 2.4.1.315 | rho:RHOM_01200 | -

Subsystem: Glycerolipid metabolism